Pathway: Phenylalanine metabolism - Actinobacillus succinogenes
KEGG pathway asu00360
Organism: Actinobacillus succinogenes (Prokaryotes > Bacteria > other Gammaproteobacteria > Actinobacillus)
Projected from a reference pathway through KEGG orthologs, so not all of it need apply to this organism.
Class: Metabolism > Amino acid metabolism

[Reactions]
- Phenylpyruvate <=> L-Phenylalanine. L-Phenylalanine + 2-Oxoglutarate <=> Phenylpyruvate + L-Glutamate (R00694, EC 2.6.1.1, 2.6.1.9). Catalysed by aspartate aminotransferase: Asuc_1574; histidinol-phosphate aminotransferase: Asuc_0923, Asuc_0633.
